IMP biosynthesis via de novo pathway in Gossypium aridum

Class: Purine metabolism. Proteins placed by automatic annotation (unreviewed entries).

Sub-pathway: 5-amino-1-(5-phospho-D-ribosyl)imidazole from N(2)-formyl-N(1)-(5-phospho-D-ribosyl)glycinamide
Step 2 of 2: phosphoribosylformylglycinamidine cyclo-ligase (EC 6.3.3.1). Genes: Goari_013720 (A0A7J8XH54)
  2-formamido-N(1)-(5-O-phospho-beta-D-ribosyl)acetamidine + ATP = 5-amino-1-(5-phospho-beta-D-ribosyl)imidazole + ADP + phosphate + H(+) [RHEA:23032]

Sub-pathway: 5-amino-1-(5-phospho-D-ribosyl)imidazole-4-carboxylate from 5-amino-1-(5-phospho-D-ribosyl)imidazole (carboxylase route)
Step 1 of 1: phosphoribosylaminoimidazole carboxylase (EC 4.1.1.21). Genes: Goari_022551 (A0A7J8YS84)
  5-amino-1-(5-phospho-D-ribosyl)imidazole-4-carboxylate + H(+) = 5-amino-1-(5-phospho-beta-D-ribosyl)imidazole + CO2 [RHEA:10792]

Sub-pathway: 5-amino-1-(5-phospho-D-ribosyl)imidazole-4-carboxamide from 5-amino-1-(5-phospho-D-ribosyl)imidazole-4-carboxylate
Step 1 of 2: phosphoribosylaminoimidazolesuccinocarboxamide synthase (EC 6.3.2.6). Genes: Goari_009424 (A0A7J8XWZ3)
  5-amino-1-(5-phospho-D-ribosyl)imidazole-4-carboxylate + L-aspartate + ATP = (2S)-2-[5-amino-1-(5-phospho-beta-D-ribosyl)imidazole-4-carboxamido]succinate + ADP + phosphate + 2 H(+) [RHEA:22628]

Sub-pathway: N(1)-(5-phospho-D-ribosyl)glycinamide from 5-phospho-alpha-D-ribose 1-diphosphate
Step 1 of 2: amidophosphoribosyltransferase (EC 2.4.2.14). Genes: Goari_005887 (A0A7J8XLX9)
  5-phospho-beta-D-ribosylamine + L-glutamate + diphosphate = 5-phospho-alpha-D-ribose 1-diphosphate + L-glutamine + H2O [RHEA:14905]
